Organism: Ceratophyllum demersum
Source: MapMan bin assignment (PLAZA 5.0)

Chalcone synthase activity (5):
CDE01G0693, CDE06G2839, CDE02G1104, CDE06G1150, CDE09G1030

MapMan bin: Secondary metabolism > phenolics > flavonoid biosynthesis > chalcones
Identifier: 9.2.2.2
Parent bin: Secondary metabolism > phenolics > flavonoid biosynthesis
Child terms with annotated genes: Secondary metabolism > phenolics > flavonoid biosynthesis > chalcones > chalcone synthase activity (5)
